Pathway: Novobiocin biosynthesis - Marilutibacter maris
KEGG pathway lmb00401
Organism: Marilutibacter maris (Prokaryotes > Bacteria > other Gammaproteobacteria > Marilutibacter)
Projected from a reference pathway through KEGG orthologs, so not all of it need apply to this organism.
Class: Metabolism > Biosynthesis of other secondary metabolites

[Reactions]
* L-Tyrosine <=> 3-(4-Hydroxyphenyl)pyruvate. L-Tyrosine + 2-Oxoglutarate <=> 3-(4-Hydroxyphenyl)pyruvate + L-Glutamate (R00734, EC 2.6.1.1, 2.6.1.9). Catalysed by aspartate aminotransferase: C9I47_2303; histidinol-phosphate aminotransferase: C9I47_1686, C9I47_1912.
